# Burkholderia pyrrocinia LWK2

Carbohydrate-active enzymes of this genome, by CAZy family (locus or protein name [GenBank protein]).
Taxonomy ID: 60550
Lineage: cellular organisms; Bacteria; Pseudomonadati; Pseudomonadota; Betaproteobacteria; Burkholderiales; Burkholderiaceae; Burkholderia; Burkholderia cepacia complex
Glycoside Hydrolases (GH) in 48 proteins; GlycosylTransferases (GT) in 74 proteins; Polysaccharide Lyases (PL) in 1 proteins; Carbohydrate Esterases (CE) in 4 proteins; Carbohydrate-Binding Modules (CBM) in 13 proteins

GH2
  L2Y90_28920 [UVE68128.1]
GH3
  L2Y90_12620 [UVE64696.1]
  L2Y90_28825 [UVE68111.1]
  L2Y90_02680 (NagZ) [UVE66049.1]
GH8
  L2Y90_01535 (BcsZ) [UVE65837.1]
GH13
  L2Y90_32045 (TreS) [UVE70658.1]
  L2Y90_32070 (TreY) [UVE70458.1]
GH15
  L2Y90_13285 [UVE64819.1]
GH18+CBM5+CBM5
  L2Y90_00005 [UVE65551.1]
GH19
  L2Y90_26150 [UVE67612.1]
  L2Y90_30105 [UVE68356.1]
GH20
  L2Y90_10445 [UVE64284.1]
GH23
  L2Y90_09345 [UVE64070.1]
  L2Y90_03655 [UVE66232.1]
  L2Y90_20185 [UVE69075.1]
GH23+CBM50+CBM50
  L2Y90_01900 [UVE65903.1]
GH27+CBM35+CBM35
  L2Y90_32010 [UVE70447.1]
GH28
  L2Y90_22460 [UVE69492.1]
GH31
  L2Y90_28595 [UVE68065.1]
GH32
  L2Y90_29250 [UVE68194.1]
GH33
  L2Y90_27450 [UVE69892.1]
GH35
  L2Y90_26680 [UVE67710.1]
GH36
  L2Y90_31150 [UVE70292.1]
GH37
  L2Y90_18640 (TreA) [UVE68788.1]
GH42
  L2Y90_22625 [UVE69524.1]
GH68
  L2Y90_29255 [UVE68195.1]
GH73
  L2Y90_09435 (FlgJ) [UVE64088.1]
GH74
  L2Y90_34085 [UVE70145.1]
GH77
  L2Y90_32065 (MalQ) [UVE70457.1]
GH102
  L2Y90_05665 [UVE66609.1]
GH103
  L2Y90_03100 (MltB) [UVE66131.1]
GH104
  L2Y90_15700 [UVE67244.1]
GH163
  L2Y90_32850 [UVE70606.1]
GH171
  L2Y90_30060 [UVE68347.1]
GH176
  L2Y90_19020 [UVE68858.1]
GHnc
  L2Y90_20530 [UVE69140.1]
  L2Y90_28900 [UVE68124.1]
  L2Y90_01620 [UVE65853.1]
  L2Y90_08245 (fragment) [UVE67088.1]
  L2Y90_18530 [UVE68766.1]
  L2Y90_17335 [UVE68540.1]
  L2Y90_15805 (MltG) [UVE65276.1]
GHnc+GH13
  L2Y90_32040 [UVE70453.1]
GT1
  L2Y90_16440 [UVE65401.1]
  L2Y90_19840 [UVE69014.1]
  L2Y90_25885 [UVE67563.1]
GT2
  L2Y90_10775 [UVE64345.1]
  L2Y90_12870 [UVE64743.1]
  L2Y90_13355 [UVE64832.1]
  L2Y90_15970 [UVE65309.1]
  L2Y90_13360 [UVE64833.1]
  L2Y90_28755 [UVE68097.1]
  L2Y90_04050 [UVE66303.1]
  L2Y90_26475 [UVE67672.1]
  L2Y90_28325 (PgaC) [UVE68015.1]
  L2Y90_19830 [UVE69012.1]
  L2Y90_34700 [UVE70253.1]
  L2Y90_01510 (BcsA) [UVE65832.1]
  L2Y90_03925 [UVE66283.1]
  L2Y90_32855 [UVE70607.1]
  L2Y90_32865 [UVE70609.1]
  L2Y90_03990 [UVE66293.1]
  L2Y90_22280 [UVE69456.1]
  L2Y90_27945 [UVE67942.1]
GT2+GT2
  L2Y90_04035 [UVE67166.1]
GT2+GT4+GT4
  L2Y90_04025 [UVE66300.1]
GT4
  L2Y90_13555 [UVE64869.1]
  L2Y90_15845 [UVE65284.1]
  L2Y90_32860 [UVE70608.1]
  L2Y90_26490 [UVE67675.1]
  L2Y90_04015 [UVE66298.1]
  L2Y90_28895 [UVE69905.1]
  L2Y90_32845 [UVE70605.1]
  L2Y90_28865 [UVE68119.1]
  L2Y90_02555 [UVE66029.1]
  L2Y90_26495 [UVE67676.1]
  L2Y90_03930 [UVE66284.1]
  L2Y90_07155 [UVE66880.1]
  L2Y90_23980 [UVE69777.1]
  L2Y90_23255 [UVE69644.1]
GT4+GT4
  L2Y90_04010 [UVE66297.1]
  L2Y90_27295 [UVE67828.1]
GT9
  L2Y90_13345 [UVE64830.1]
  L2Y90_11440 (WaaF) [UVE64469.1]
  L2Y90_03910 (WaaC) [UVE66280.1]
  L2Y90_13340 [UVE67226.1]
  L2Y90_03480 (WaaC) [UVE66198.1]
GT19
  L2Y90_14995 (LpxB) [UVE65130.1]
GT20
  L2Y90_12785 (OtsA) [UVE64727.1]
  L2Y90_30315 (OtsA) [UVE68397.1]
  L2Y90_02565 (OtsA) [UVE66031.1]
GT21
  L2Y90_20285 (HpnI) [UVE69095.1]
  L2Y90_02505 (HpnI) [UVE66019.1]
GT26
  L2Y90_23985 [UVE69778.1]
GT28
  L2Y90_05540 (MurG) [UVE66589.1]
  L2Y90_19895 [UVE69025.1]
GT30
  L2Y90_03900 (WaaA) [UVE66278.1]
GT41
  L2Y90_07205 [UVE66890.1]
GT51
  L2Y90_15260 [UVE65178.1]
  L2Y90_20140 (PbpC) [UVE69066.1]
  L2Y90_05270 (MtgA) [UVE66537.1]
  L2Y90_21425 [UVE69302.1]
  L2Y90_29690 [UVE68280.1]
  L2Y90_06410 [UVE66748.1]
  L2Y90_30900 (PbpC) [UVE68500.1]
  L2Y90_20705 [UVE69173.1]
GT83
  L2Y90_15985 [UVE65312.1]
GT104
  L2Y90_02665 (EarP) [UVE66046.1]
GT119
  L2Y90_08890 (RodA) [UVE63981.1]
  L2Y90_05545 (FtsW) [UVE66590.1]
GT121
  L2Y90_13350 [UVE64831.1]
GTnc
  L2Y90_26480 [UVE67673.1]
  L2Y90_34595 [UVE70232.1]
  L2Y90_24810 [UVE67360.1]
  L2Y90_28880 [UVE68121.1]
  L2Y90_04495 [UVE66388.1]
PL5
  L2Y90_34130 [UVE70154.1]
CE4
  L2Y90_15175 (PuuE) [UVE65162.1]
CE4+GH153
  L2Y90_28330 (PgaB) [UVE68016.1]
CE9
  L2Y90_10425 (NagA) [UVE64281.1]
CE11
  L2Y90_05505 (LpxC) [UVE66582.1]
CBM32
  L2Y90_19765 [UVE69000.1]
CBM48+GH13
  L2Y90_32055 (GlgX) [UVE70455.1]
  L2Y90_32050 (GlgB) [UVE70454.1]
  L2Y90_32060 (TreZ) [UVE70456.1]
CBM50
  L2Y90_16170 [UVE65348.1]
  L2Y90_15870 (LysM) [UVE65289.1]
  L2Y90_30785 [UVE68477.1]
  L2Y90_01715 [UVE65871.1]
  L2Y90_26940 [UVE67761.1]
  L2Y90_17385 [UVE68550.1]